One subsystem of Path2Models BMID000000141184, a genome-scale metabolic model of Hyphomicrobium sp. (strain MC1): 7 reactions and 25 genes.
The model assigns no subsystems; reactions are grouped by the KEGG pathway of their KEGG reaction, so a group may be only a fragment of its pathway. Arrows are two-way because the pipeline did not curate directions.

1. L-Glutamine amidohydrolase, EC 1.4.1.13, 1.4.7.1, 3.5.1.2, 3.5.1.38, 4.3.3.6, 6.3.5.4, 6.3.5.5
   H2O + L-glutamine zwitterion ⇌ NH4(+) + L-glutamate  (intracellular)
   Genes: HYPMC_3120 or HYPMC_1290 or HYPMC_1569 or HYPMC_2754 or HYPMC_3056 or HYPMC_3118 or HYPMC_3917 or HYPMC_4366 or MetaCyc_GJ7O_741_MONOMER or MetaCyc_GJ7O_742_MONOMER or MetaCyc_GJ7O_1394_MONOMER or MetaCyc_GJ7O_2135_MONOMER or MetaCyc_GJ7O_2140_MONOMER or MetaCyc_GJ7O_3134_MONOMER

2. L-glutamate:NAD+ oxidoreductase (deaminating), EC 1.4.1.2, 1.4.1.3, 1.4.1.4
   H2O + NAD(+) + L-glutamate ⇌ H(+) + NADH(2-) + NH4(+) + 2-oxoglutarate  (intracellular)
   Genes: HYPMC_0419 or HYPMC_0744 or HYPMC_0745 or HYPMC_0970

3. L-Glutamate:NADP+ oxidoreductase (deaminating), EC 1.4.1.13, 1.4.1.2, 1.4.1.3, 1.4.1.4
   H2O + NADP(+) + L-glutamate ⇌ H(+) + NH4(+) + 2-oxoglutarate + NADPH  (intracellular)
   Genes: HYPMC_0419 or HYPMC_0744 or HYPMC_0745 or HYPMC_0970 or MetaCyc_GJ7O_741_MONOMER or MetaCyc_GJ7O_742_MONOMER or MetaCyc_GJ7O_411_MONOMER

4. D-Glutamine amidohydrolase, EC 3.5.1.2, 3.5.1.35, 3.5.1.38
   NH4(+) + D-glutamate ⇌ D-glutamine + H2O  (intracellular)
   Genes: HYPMC_3120

5. glutamate racemase, EC 5.1.1.3
   L-glutamate ⇌ D-glutamate  (intracellular)
   Genes: HYPMC_4757 or MetaCyc_GJ7O_4770_MONOMER

6. UDP-N-acetylmuramoyl-L-alanine:D-glutamate ligase(ADP-forming), EC 6.3.2.9
   H(+) + ADP + phosphate + UDP-N-acetylmuramoyl-L-alanyl-D-glutamate(4-) ⇌ UDP-N-acetylmuramoyl-L-alaninate(3-) + ATP + D-glutamate  (intracellular)
   Genes: HYPMC_0334 or MetaCyc_GJ7O_326_MONOMER

7. UDP-N-acetylmuramate:L-alanine ligase (ADP-forming), EC 6.3.2.8
   H(+) + UDP-N-acetylmuramoyl-L-alaninate(3-) + ADP + phosphate ⇌ ATP + L-alanine zwitterion + UDP-N-acetyl-alpha-D-muramate  (intracellular)
   Genes: HYPMC_0337 or MetaCyc_GJ7O_329_MONOMER

Genes: HYPMC_0419, HYPMC_0744, HYPMC_0745, HYPMC_0970, MetaCyc_GJ7O_741_MONOMER, MetaCyc_GJ7O_742_MONOMER, MetaCyc_GJ7O_411_MONOMER, HYPMC_3120, HYPMC_1290, HYPMC_1569, HYPMC_2754, HYPMC_3056, HYPMC_3118, HYPMC_3917, HYPMC_4366, MetaCyc_GJ7O_1394_MONOMER, MetaCyc_GJ7O_2135_MONOMER, MetaCyc_GJ7O_2140_MONOMER, MetaCyc_GJ7O_3134_MONOMER, HYPMC_0337, MetaCyc_GJ7O_329_MONOMER, HYPMC_0334, MetaCyc_GJ7O_326_MONOMER, HYPMC_4757, MetaCyc_GJ7O_4770_MONOMER

Subsystem: D-Glutamine and D-glutamate metabolism